Organism: Triticum turgidum
Source: MapMan bin assignment (PLAZA 5.0)

Subunit alpha (4):
TRITD6Av1G191630, TRITD6Bv1G182610, TRITD7Av1G067420, TRITD7Bv1G042890

Subunit beta (4):
TRITD7Av1G105690, TRITD5Bv1G161680, TRITD7Bv1G078870, TRITD5Av1G170630

MapMan bin: Cellular respiration > pyruvate oxidation > mitochondrial pyruvate dehydrogenase complex > component E1 heterodimer
Identifier: 2.2.1.1
Parent bin: Cellular respiration > pyruvate oxidation > mitochondrial pyruvate dehydrogenase complex
Child terms with annotated genes: Cellular respiration > pyruvate oxidation > mitochondrial pyruvate dehydrogenase complex > component E1 heterodimer > subunit alpha (4); Cellular respiration > pyruvate oxidation > mitochondrial pyruvate dehydrogenase complex > component E1 heterodimer > subunit beta (4)
